A KEGG organism pathway
Organism: Enoplosus armatus (old wife) (Eukaryotes > Animals > Fishes > other Teleostei)
Genes are placed on KEGG's reference pathway by orthology. The organism may not use every step.
Only part of this genome's gene assignments is listed here.

## Genes
  pole (139284183): DNA polymerase epsilon subunit 1 [K02324; EC 2.7.7.7]
  pole2 (139297241): DNA polymerase epsilon subunit 2 [K02325; EC 2.7.7.7]
  pole3 (139287360): DNA polymerase epsilon subunit 3 [K02326; EC 2.7.7.7]
  pold1 (139300137): DNA polymerase delta subunit 1 [K02327; EC 2.7.7.7]
  pold2 (139283634): DNA polymerase delta subunit 2 [K02328]
  polb (139284061): DNA polymerase beta [K02330; EC 2.7.7.7, 4.2.99.-]
  polg (139287047): DNA polymerase gamma 1 [K02332; EC 2.7.7.7]
  polg2 (139300274): DNA polymerase gamma 2 [K02333]
  pold3 (139296778): DNA polymerase delta subunit 3 [K03504]
  pold4 (139299248): DNA polymerase delta subunit 4 [K03505]
  pole4 (139288221): DNA polymerase epsilon subunit 4 [K03506; EC 2.7.7.7]
  poll (139298562): DNA polymerase lambda [K03512; EC 2.7.7.7, 4.2.99.-]
  mutyh (139287729): A/G-specific adenine glycosylase [K03575; EC 3.2.2.31]
  unga (139284371): uracil-DNA glycosylase [K03648; EC 3.2.2.27]
  mpg (139300577): DNA-3-methyladenine glycosylase [K03652; EC 3.2.2.21]
  ogg1 (139288948): N-glycosylase/DNA lyase [K03660; EC 3.2.2.-, 4.2.99.18]
  139296665: flap endonuclease-1 [K04799; EC 3.1.-.-]
  fen1 (139304246): flap endonuclease-1 [K04799; EC 3.1.-.-]
  pcna (139283912): proliferating cell nuclear antigen [K04802]
  parga (139294102): poly(ADP-ribose) glycohydrolase [K07759; EC 3.2.1.143]
  pargl (139301495): poly(ADP-ribose) glycohydrolase [K07759; EC 3.2.1.143]
  139303406: poly(ADP-ribose) glycohydrolase [K07759; EC 3.2.1.143]
  pnkp (139284968): bifunctional polynucleotide phosphatase/kinase [K08073; EC 3.1.3.32, 2.7.1.78]
  neil1 (139286447): endonuclease VIII-like 1 [K10567; EC 3.2.2.-, 4.2.99.18]
  neil3 (139291561): endonuclease VIII-like 3 [K10569; EC 3.2.2.-, 4.2.99.18]
  lig1 (139296377): DNA ligase 1 [K10747; EC 6.5.1.1, 6.5.1.6, 6.5.1.7]
  rfc1 (139290472): replication factor C subunit 1 [K10754]
  rfc4 (139287980): replication factor C subunit 2/4 [K10755]
  rfc2 (139289074): replication factor C subunit 2/4 [K10755]
  rfc5 (139284179): replication factor C subunit 3/5 [K10756]
  rfc3 (139295390): replication factor C subunit 3/5 [K10756]
  139303739: AP endonuclease 1 [K10771; EC 3.1.11.2]
  apex1 (139305103): AP endonuclease 1 [K10771; EC 3.1.11.2]
  nthl1 (139298407): endonuclease III [K10773; EC 3.2.2.-, 4.2.99.18]
  lig3 (139295292): DNA ligase 3 [K10776; EC 6.5.1.1]
  parp3 (139282619): protein mono-ADP-ribosyltransferase 3/4 [K10798; EC 2.4.2.-]
  parp4 (139292436): protein mono-ADP-ribosyltransferase 3/4 [K10798; EC 2.4.2.-]
  smug1 (139283069): single-strand selective monofunctional uracil DNA glycosylase [K10800; EC 3.2.2.-]
  mbd4 (139289313): methyl-CpG-binding domain protein 4 [K10801; EC 3.2.2.-]
  hmgb1b (139285918): high mobility group protein B1 [K10802]
  hmgb1a (139295014): high mobility group protein B1 [K10802]
  xrcc1 (139290346): DNA-repair protein XRCC1 [K10803]
  tdp1 (139284160): tyrosyl-DNA phosphodiesterase 1 [K10862; EC 3.1.4.-]
  aptx (139300010): aprataxin [K10863; EC 3.6.1.70, 3.6.1.71, 3.6.1.72]
  adprs (139297739): poly(ADP-ribose) glycohydrolase ARH3 [K11687; EC 3.2.1.143]
  139286560: thymine-DNA glycosylase [K20813; EC 3.2.2.29]
  tdg.2 (139286630): thymine-DNA glycosylase [K20813; EC 3.2.2.29]
  parp1 (139302013): poly [ADP-ribose] polymerase 1 [K24070; EC 2.4.2.30]
  parp2 (139296158): poly [ADP-ribose] polymerase 2 [K28005; EC 2.4.2.30]

This pathway is Base excision repair - Enoplosus armatus (old wife).
KEGG pathway earm03410
Class: Genetic Information Processing > Replication and repair

Base excision repair (BER) is the predominant DNA damage repair pathway for the processing of small base lesions, derived from oxidation and alkylation damages. BER is normally defined as DNA repair initiated by lesion-specific DNA glycosylases and completed by either of the two sub-pathways: short-patch BER where only one nucleotide is replaced and long-patch BER where 2-13 nucleotides are replaced. Each sub-pathway of BER relies on the formation of protein complexes that assemble at the site of the DNA lesion and facilitate repair in a coordinated fashion. This process of complex formation appears to provide an increase in specificity and efficiency to the BER pathway, thereby facilitating the maintenance of genome integrity by preventing the accumulation of highly toxic repair intermediates.
